Path2Models BMID000000140908: Steroid degradation
Organism: Vibrio sp. EJY3
6 reactions.
The model assigns no subsystems; reactions are grouped by the KEGG pathway of their KEGG reaction, so a group may be only a fragment of its pathway. Arrows are two-way because the pipeline did not curate directions.

1. 4,5:9,10-diseco-3-hydroxy-5,9,17-trioxoandrosta-1(10),2-diene-4-oate hydrolase ( (2Z,4Z)-2-hydroxyhexa-2,4-dienoate-forming) (MNXR61251_i), EC 3.7.1.17
   H2O + 3-Hydroxy-5,9,17-trioxo-4,5:9,10-disecoandrosta-1(10),2-dien-4-oate <=> H(+) + 2-Hydroxy-cis-hex-2,4-dienoate + 9,17-dioxo-1,2,3,4,10,19-hexanorandrostan-5-oate  (intracellular)

2. 3,4-Dihydroxy-9,10-secoandrosta-1,3,5(10)-triene-9,17-dione:oxygen 4,5-oxidoreductase (decyclizing) (MNXR56775_i), EC 1.13.11.25
   H(+) + 3-Hydroxy-5,9,17-trioxo-4,5:9,10-disecoandrosta-1(10),2-dien-4-oate <=> 3,4-dihydroxy-9,10-secoandrosta-1,3,5(10)-triene-9,17-dione + dioxygen  (intracellular)

3. 3-hydroxy-9,10-secoandrosta-1,3,5(10)-triene-9,17-dione,FMNH2:oxygen oxidoreductase (MNXR61233_i), EC 1.14.14.12
   H(+) + H2O + 3,4-dihydroxy-9,10-secoandrosta-1,3,5(10)-triene-9,17-dione + flavin mononucleotide <=> FMNH2 + dioxygen + 3-hydroxy-9,10-secoandrosta-1,3,5(10)-triene-9,17-dione  (intracellular)

4. R09885 (MNXR19078_i)
   3-hydroxy-9,10-secoandrosta-1,3,5(10)-triene-9,17-dione <=> 9alpha-hydroxyandrosta-1,4-diene-3,17-dione  (intracellular)

5. androsta-1,4-diene-3,17-dione,NADH:oxygen oxidoreductase (9alpha-hydroxylating) (MNXR19062_i), EC 1.14.13.142
   H2O + 9alpha-hydroxyandrosta-1,4-diene-3,17-dione + NAD(+) <=> H(+) + NADH(2-) + androsta-1,4-diene-3,17-dione + dioxygen  (intracellular)

6. androstenedione:acceptor Delta1-oxidoreductase (MNXR58216_i), EC 1.3.99.4
   androstenedione + an oxidized electron acceptor <=> AH2 + androsta-1,4-diene-3,17-dione  (intracellular)